# External stimuli response > pathogen > pattern-triggered immunity (PTI) network > fungal elicitor response > CERK1-LYK5 chitin receptor complex > component LYK5

Organism: Salvia bowleyana
Source: MapMan bin assignment (PLAZA 5.0)

Genes assigned to this bin (1):
- SalBow7G1161

Identifier: 26.9.1.2.1.1
Parent bin: External stimuli response > pathogen > pattern-triggered immunity (PTI) network > fungal elicitor response > CERK1-LYK5 chitin receptor complex
